# Glycosaminoglycan biosynthesis - chondroitin sulfate / dermatan sulfate - Bison bison bison (American bison)
KEGG pathway bbis00532
Organism: Bison bison bison (American bison) (Eukaryotes > Animals > Mammals > Artiodactyla)
The steps and any description are KEGG's general ones. This genome's genes are matched to them by orthology.
Class: Metabolism > Glycan biosynthesis and metabolism

[Glycosaminoglycan biosynthesis, linkage tetrasaccharide (module M00057, complete in this genome)]
1. [Protein]-L-serine => (Xyl)1 (Ser)1. UDP-D-xylose + [Protein]-L-serine <=> UDP + G00154 (R05925, EC 2.4.2.26). Catalysed by protein xylosyltransferase: XYLT1 (104986722), XYLT2 (104990841).
2. (Xyl)1 (Ser)1 => (Gal)1 (Xyl)1 (Ser)1. UDP-D-galactose + G00154 <=> UDP + G00155 (R05926, EC 2.4.1.133). Catalysed by xylosylprotein 4-beta-galactosyltransferase: B4GALT7 (104993320).
3. (Gal)1 (Xyl)1 (Ser)1 => (Gal)2 (Xyl)1 (Ser)1. UDP-D-galactose + G00155 <=> UDP + G00156 (R05927, EC 2.4.1.134). Catalysed by galactosylxylosylprotein 3-beta-galactosyltransferase: B3GALT6 (104996102).
4. (Gal)2 (Xyl)1 (Ser)1 => (Gal)2 (GlcA)1 (Xyl)1 (Ser)1. UDP-D-glucuronate + G00156 <=> UDP + G00157 (R05928, EC 2.4.1.135). Catalysed by galactosylgalactosylxylosylprotein 3-beta-glucuronosyltransferase 3: B3GAT3 (104998689).

[Glycosaminoglycan biosynthesis, chondroitin sulfate backbone (module M00058, complete in this genome)]
1. (Gal)2 (GlcA)1 (Xyl)1 (Ser)1 => (Gal)2 (GalNAc)1 (GlcA)1 (Xyl)1 (Ser)1. UDP-N-acetyl-D-galactosamine + G00157 <=> UDP + G00158 (R05929, EC 2.4.1.174). Catalysed by chondroitin sulfate N-acetylgalactosaminyltransferase 1/2: CSGALNACT1 (104993236), CSGALNACT2 (104997317).
2. (Gal)2 (GalNAc)1 (GlcA)1 (Xyl)1 (Ser)1 => (Gal)2 (GalNAc)1 (GlcA)2 (Xyl)1 (Ser)1. UDP-D-glucuronate + G00158 <=> UDP + G00159 (R05931, EC 2.4.1.226). Catalysed by chondroitin polymerizing factor: CHPF (105003870); chondroitin polymerizing factor 2: CHPF2 (105001185); chondroitin sulfate synthase: CHSY1 (104992849), CHSY3 (104997590).
3. (Gal)2 (GalNAc)1 (GlcA)2 (Xyl)1 (Ser)1 => (Gal)2 (GalNAc)2 (GlcA)2 (Xyl)1 (Ser)1. UDP-N-acetyl-D-galactosamine + G00159 <=> UDP + G00160 (R05932, EC 2.4.1.175). Catalysed by chondroitin polymerizing factor: CHPF; chondroitin sulfate synthase: CHSY1, CHSY3.

[Further reactions]
  Chondroitin <=> Dermatan (R04104, EC 5.1.3.19). Catalysed by chondroitin-glucuronate 5-epimerase: DSE (105004271), DSEL (105004643).

[Other genes on the map]
  CHST11 (104998304): carbohydrate sulfotransferase 11 isoform X1 [K01017; EC 2.8.2.5]
  CHST3 (104997481): carbohydrate sulfotransferase 3 [K01020; EC 2.8.2.17]
  UST (105004833): dermatan/chondrotin sulfate uronyl 2-O-sulfotransferase UST [K03193; EC 2.8.2.-]
  CHST12 (104983204): carbohydrate sulfotransferase 12 [K04742; EC 2.8.2.5]
  CHST7 (104983395): carbohydrate sulfotransferase 7 [K04743; EC 2.8.2.17]
  CHST14 (104994405): carbohydrate sulfotransferase 14 [K08105; EC 2.8.2.35]
  CHST15 (105002533): carbohydrate sulfotransferase 15 [K08106; EC 2.8.2.33]

[Modules complete in this genome]
  Glycosaminoglycan biosynthesis, linkage tetrasaccharide (M00057)
  Glycosaminoglycan biosynthesis, chondroitin sulfate backbone (M00058)
